# Riboflavin metabolism - Cognatishimia activa
KEGG pathway cact00740
Organism: Cognatishimia activa (Prokaryotes > Bacteria > Alphaproteobacteria > Cognatishimia)
Projected from a reference pathway through KEGG orthologs, so not all of it need apply to this organism.
Only part of this genome's gene assignments is listed here.
Class: Metabolism > Metabolism of cofactors and vitamins

## Reactions
GTP => 2,5-Diamino-6-(5-phospho-D-ribosylamino)pyrimidin-4(3H)-one. GTP + 4 H2O <=> Formate + 2,5-Diamino-6-(5-phospho-D-ribosylamino)pyrimidin-4(3H)-one + 2 Orthophosphate (R00425, EC 3.5.4.25). Catalysed by GTP cyclohydrolase II: ribA (HZ995_07310); 3,4-dihydroxy 2-butanone 4-phosphate synthase / GTP cyclohydrolase II: ribB (HZ995_00095).
2,5-Diamino-6-(5-phospho-D-ribosylamino)pyrimidin-4(3H)-one => 5-Amino-6-(5'-phosphoribosylamino)uracil. 2,5-Diamino-6-(5-phospho-D-ribosylamino)pyrimidin-4(3H)-one + H2O <=> 5-Amino-6-(5'-phosphoribosylamino)uracil + Ammonia (R03459, EC 3.5.4.26). Catalysed by diaminohydroxyphosphoribosylaminopyrimidine deaminase / 5-amino-6-(5-phosphoribosylamino)uracil reductase: ribD (HZ995_00120).
5-Amino-6-(5'-phosphoribosylamino)uracil => 5-Amino-6-(5'-phospho-D-ribitylamino)uracil. 5-Amino-6-(5'-phospho-D-ribitylamino)uracil + NADP+ <=> 5-Amino-6-(5'-phosphoribosylamino)uracil + NADPH + H+ (R03458, EC 1.1.1.193). Catalysed by diaminohydroxyphosphoribosylaminopyrimidine deaminase / 5-amino-6-(5-phosphoribosylamino)uracil reductase: ribD.
D-Ribulose 5-phosphate => L-3,4-Dihydroxybutan-2-one 4-phosphate. D-Ribulose 5-phosphate <=> L-3,4-Dihydroxybutan-2-one 4-phosphate + Formate (R07281, EC 4.1.99.12). Catalysed by 3,4-dihydroxy 2-butanone 4-phosphate synthase / GTP cyclohydrolase II: ribB.
Riboflavin => FMN. ATP + Riboflavin <=> ADP + FMN (R00549, EC 2.7.1.26). Catalysed by riboflavin kinase / FMN adenylyltransferase: HZ995_02595.
FMN => FAD. ATP + FMN <=> Diphosphate + FAD (R00161, EC 2.7.7.2). Catalysed by riboflavin kinase / FMN adenylyltransferase: HZ995_02595.
Reduced FMN => Dimethylbenzimidazole. Reduced FMN + Oxygen <=> Dimethylbenzimidazole + D-Erythrose 4-phosphate + H2O (R09083, EC 1.13.11.79). Catalysed by 5,6-dimethylbenzimidazole synthase: bluB (HZ995_08540).
